Organism: Actinobaculum suis. Proteins placed by automatic annotation (unreviewed entries).

Sub-pathway: CDP-diacylglycerol from sn-glycerol 3-phosphate
Step 3 of 3: phosphatidate cytidylyltransferase (EC 2.7.7.41). Genes: SAMN05421878_101120 (A0A1G6ZH87)
  a 1,2-diacyl-sn-glycero-3-phosphate + CTP + H(+) = a CDP-1,2-diacyl-sn-glycerol + diphosphate [RHEA:16229]

Pathway: CDP-diacylglycerol biosynthesis (phospholipid metabolism) in Actinobaculum suis.
